Clusters of the STRING functional association network
Organism: Cynara cardunculus var. scolymus

Mixed, incl. Mei2-like, C-terminal RNA recognition motif, and Protein strawberry notch: Ccrd_025909, Ccrd_024687, Ccrd_007263, Ccrd_005486, Ccrd_002260, Ccrd_000473, Ccrd_017531, Ccrd_016404, Ccrd_014004, Ccrd_013257, Ccrd_008910, Ccrd_004205
Protein strawberry notch, and Deactivation of the beta-catenin transactivating complex: Ccrd_024687, Ccrd_007263, Ccrd_005486, Ccrd_014004, Ccrd_013257
MEI2-like, RNA recognition motif 1, and Amylopectin maltohydrolase activity: Ccrd_025909, Ccrd_000473, Ccrd_017531, Ccrd_016404, Ccrd_008910, Ccrd_004205
Mixed, incl. Androgen biosynthesis, and RST domain: Ccrd_008022, Ccrd_001928, Ccrd_022848, Ccrd_017190, Ccrd_016565, Ccrd_014700, Ccrd_014237, Ccrd_006944, Ccrd_006036, Ccrd_005038, Ccrd_002634, Ccrd_012308, Ccrd_016024, Ccrd_015418
3-oxo-5-alpha-steroid 4-dehydrogenase/very-long-chain enoyl-CoA reductase, and E3 Ubiquitin ligase: Ccrd_016565, Ccrd_014700, Ccrd_006944, Ccrd_005038, Ccrd_015418
RST domain, and Protein secretion: Ccrd_008022, Ccrd_022848, Ccrd_017190, Ccrd_002634, Ccrd_016024
Mixed, incl. G0 and Early G1, and E2F transcription factor, CC-MB domain: Ccrd_026179, Ccrd_026030, Ccrd_025479, Ccrd_024660, Ccrd_024661, Ccrd_008131, Ccrd_007708, Ccrd_007599, Ccrd_007391, Ccrd_004408, Ccrd_020065, Ccrd_018062, Ccrd_016175, Ccrd_016176, Ccrd_016179, Ccrd_013871, Ccrd_010379, Ccrd_009999, Ccrd_009723, Ccrd_000364, Ccrd_020475, Ccrd_020023, Ccrd_016165, Ccrd_011886, Ccrd_010492, Ccrd_025580, Ccrd_025414, Ccrd_007700, Ccrd_002187, Ccrd_021800
G0 and Early G1, and E2F transcription factor, CC-MB domain: Ccrd_026179, Ccrd_025479, Ccrd_024660, Ccrd_024661, Ccrd_008131, Ccrd_007708, Ccrd_007599, Ccrd_007391, Ccrd_004408, Ccrd_020065, Ccrd_018062, Ccrd_016176, Ccrd_013871, Ccrd_010379, Ccrd_009999, Ccrd_009723, Ccrd_020475, Ccrd_020023, Ccrd_011886, Ccrd_010492, Ccrd_025580, Ccrd_025414, Ccrd_007700, Ccrd_002187, Ccrd_021800
G0 and Early G1, and E2F transcription factor, CC-MB domain: Ccrd_026179, Ccrd_024660, Ccrd_024661, Ccrd_008131, Ccrd_007708, Ccrd_007599, Ccrd_007391, Ccrd_004408, Ccrd_018062, Ccrd_013871, Ccrd_010379, Ccrd_009999, Ccrd_020475, Ccrd_011886, Ccrd_010492, Ccrd_025580, Ccrd_025414, Ccrd_007700, Ccrd_002187, Ccrd_021800
G0 and Early G1: Ccrd_024660, Ccrd_024661, Ccrd_008131, Ccrd_007599, Ccrd_007391, Ccrd_004408, Ccrd_013871, Ccrd_010379, Ccrd_009999, Ccrd_020475, Ccrd_010492, Ccrd_025580, Ccrd_007700, Ccrd_002187, Ccrd_021800
G0 and Early G1, and E2F transcription factor, CC-MB domain: Ccrd_024660, Ccrd_008131, Ccrd_007599, Ccrd_007391, Ccrd_013871, Ccrd_020475, Ccrd_010492, Ccrd_007700, Ccrd_002187, Ccrd_021800
Mixed, incl. Acinus, RNA recognition motif, and HDACs deacetylate histones: Ccrd_008852, Ccrd_005805, Ccrd_005761, Ccrd_019965, Ccrd_018542, Ccrd_017170, Ccrd_014563
DRM complex, and Regulation of cell cycle G1/S phase transition: Ccrd_024660, Ccrd_008131, Ccrd_007599, Ccrd_013871, Ccrd_002187
Mixed, incl. Galactose oxidase, central domain superfamily, and Transposase-associated domain: Ccrd_025100, Ccrd_024566, Ccrd_026215, Ccrd_006864, Ccrd_006937, Ccrd_006930, Ccrd_001612, Ccrd_023360, Ccrd_023361, Ccrd_022262, Ccrd_021250, Ccrd_016173, Ccrd_015133, Ccrd_015136, Ccrd_015132, Ccrd_015137, Ccrd_015134, Ccrd_010423, Ccrd_010017, Ccrd_010000, Ccrd_026187, Ccrd_004058, Ccrd_021100, Ccrd_016726, Ccrd_015153, Ccrd_009666, Ccrd_020486, Ccrd_016177, Ccrd_011151
Ricin B-like lectin EULS3-like, and Galactose oxidase-like, Early set domain: Ccrd_003032, Ccrd_002237, Ccrd_000125, Ccrd_013209, Ccrd_021479, Ccrd_018273
SANT  SWI3, ADA2, N-CoR and TFIIIB DNA-binding domains: Ccrd_026090, Ccrd_024493, Ccrd_008737, Ccrd_008384, Ccrd_008322, Ccrd_007762, Ccrd_006966, Ccrd_006948, Ccrd_006098, Ccrd_005471, Ccrd_003874, Ccrd_003336, Ccrd_002497, Ccrd_002469, Ccrd_002191, Ccrd_001871, Ccrd_001779, Ccrd_001632, Ccrd_001305, Ccrd_001075, Ccrd_000880, Ccrd_000155, Ccrd_023478, Ccrd_022983, Ccrd_020604, Ccrd_019821, Ccrd_019149, Ccrd_019229, Ccrd_018110, Ccrd_018035, Ccrd_017250, Ccrd_014470, Ccrd_014149, Ccrd_012299, Ccrd_012123, Ccrd_012022, Ccrd_011720, Ccrd_010792, Ccrd_010472, Ccrd_009676, Ccrd_009678, Ccrd_025416, Ccrd_007236, Ccrd_000282, Ccrd_000879, Ccrd_020026, Ccrd_019007, Ccrd_015776, Ccrd_014593, Ccrd_013908, Ccrd_013621, Ccrd_010703, Ccrd_009207, Ccrd_005159, Ccrd_003410, Ccrd_003099, Ccrd_022842, Ccrd_020177, Ccrd_016135, Ccrd_015521
SANT  SWI3, ADA2, N-CoR and TFIIIB DNA-binding domains: Ccrd_026090, Ccrd_024493, Ccrd_008737, Ccrd_008384, Ccrd_008322, Ccrd_007762, Ccrd_006966, Ccrd_006948, Ccrd_006098, Ccrd_005471, Ccrd_003874, Ccrd_003336, Ccrd_002497, Ccrd_002469, Ccrd_002191, Ccrd_001871, Ccrd_001779, Ccrd_001632, Ccrd_001305, Ccrd_000155, Ccrd_023478, Ccrd_022983, Ccrd_020604, Ccrd_019821, Ccrd_019149, Ccrd_019229, Ccrd_018110, Ccrd_018035, Ccrd_017250, Ccrd_014470, Ccrd_014149, Ccrd_012299, Ccrd_012123, Ccrd_011720, Ccrd_010792, Ccrd_010472, Ccrd_009676, Ccrd_009678, Ccrd_025416, Ccrd_007236, Ccrd_000282, Ccrd_000879, Ccrd_020026, Ccrd_019007, Ccrd_015776, Ccrd_014593, Ccrd_013621, Ccrd_010703, Ccrd_009207, Ccrd_005159, Ccrd_003410, Ccrd_003099, Ccrd_022842, Ccrd_016135, Ccrd_015521
SANT  SWI3, ADA2, N-CoR and TFIIIB DNA-binding domains: Ccrd_026090, Ccrd_024493, Ccrd_008737, Ccrd_008322, Ccrd_007762, Ccrd_006966, Ccrd_006948, Ccrd_006098, Ccrd_005471, Ccrd_003874, Ccrd_003336, Ccrd_002497, Ccrd_002191, Ccrd_001779, Ccrd_001632, Ccrd_000155, Ccrd_023478, Ccrd_022983, Ccrd_019821, Ccrd_019149, Ccrd_019229, Ccrd_018110, Ccrd_018035, Ccrd_017250, Ccrd_014470, Ccrd_014149, Ccrd_012299, Ccrd_012123, Ccrd_011720, Ccrd_010792, Ccrd_010472, Ccrd_009676, Ccrd_009678, Ccrd_025416, Ccrd_007236, Ccrd_000282, Ccrd_000879, Ccrd_019007, Ccrd_015776, Ccrd_014593, Ccrd_013621, Ccrd_009207, Ccrd_005159, Ccrd_003410, Ccrd_003099, Ccrd_022842, Ccrd_016135, Ccrd_015521
SANT  SWI3, ADA2, N-CoR and TFIIIB DNA-binding domains: Ccrd_026090, Ccrd_024493, Ccrd_008737, Ccrd_008322, Ccrd_007762, Ccrd_006966, Ccrd_006948, Ccrd_006098, Ccrd_005471, Ccrd_003874, Ccrd_003336, Ccrd_002497, Ccrd_001779, Ccrd_001632, Ccrd_000155, Ccrd_023478, Ccrd_019821, Ccrd_019149, Ccrd_019229, Ccrd_018110, Ccrd_018035, Ccrd_017250, Ccrd_014470, Ccrd_014149, Ccrd_012299, Ccrd_012123, Ccrd_010792, Ccrd_010472, Ccrd_009676, Ccrd_009678, Ccrd_007236, Ccrd_000282, Ccrd_000879, Ccrd_019007, Ccrd_014593, Ccrd_013621, Ccrd_009207, Ccrd_005159, Ccrd_003410, Ccrd_022842, Ccrd_016135, Ccrd_015521
SANT  SWI3, ADA2, N-CoR and TFIIIB DNA-binding domains: Ccrd_026090, Ccrd_024493, Ccrd_008737, Ccrd_007762, Ccrd_006098, Ccrd_003874, Ccrd_003336, Ccrd_002497, Ccrd_001779, Ccrd_001632, Ccrd_000155, Ccrd_023478, Ccrd_019149, Ccrd_019229, Ccrd_018110, Ccrd_018035, Ccrd_017250, Ccrd_014470, Ccrd_014149, Ccrd_012299, Ccrd_012123, Ccrd_010472, Ccrd_009676, Ccrd_009678, Ccrd_007236, Ccrd_000282, Ccrd_000879, Ccrd_019007, Ccrd_014593, Ccrd_013621, Ccrd_009207, Ccrd_005159, Ccrd_003410, Ccrd_022842, Ccrd_016135, Ccrd_015521
SANT  SWI3, ADA2, N-CoR and TFIIIB DNA-binding domains: Ccrd_026090, Ccrd_024493, Ccrd_008737, Ccrd_006098, Ccrd_003874, Ccrd_003336, Ccrd_002497, Ccrd_001779, Ccrd_001632, Ccrd_019149, Ccrd_019229, Ccrd_018110, Ccrd_018035, Ccrd_017250, Ccrd_014470, Ccrd_014149, Ccrd_012299, Ccrd_012123, Ccrd_010472, Ccrd_009676, Ccrd_009678, Ccrd_007236, Ccrd_000282, Ccrd_000879, Ccrd_014593, Ccrd_013621, Ccrd_009207, Ccrd_005159, Ccrd_003410, Ccrd_022842
Mixed, incl. MYB-like transcription factor EOBI/EOBII-like, plant, and Regulation of body fluid levels: Ccrd_006098, Ccrd_003336, Ccrd_001779, Ccrd_001632, Ccrd_019229, Ccrd_014149, Ccrd_012299, Ccrd_012123, Ccrd_000282, Ccrd_000879, Ccrd_014593, Ccrd_013621, Ccrd_005159, Ccrd_022842
Mixed, incl. MYB-like transcription factor EOBI/EOBII-like, plant, and Morphogenesis of a branching structure: Ccrd_003336, Ccrd_019229, Ccrd_012299, Ccrd_000282, Ccrd_000879, Ccrd_022842
Mixed, incl. Regulation of body fluid levels, and MYB-like transcription factor EOBI/EOBII-like, plant: Ccrd_001779, Ccrd_001632, Ccrd_014149, Ccrd_012123, Ccrd_013621, Ccrd_005159
Transcription export complex, and Chromatin target of PRMT1 protein, C-terminal: Ccrd_025638, Ccrd_007566, Ccrd_007452, Ccrd_022557, Ccrd_018594, Ccrd_015634, Ccrd_012077, Ccrd_011794, Ccrd_009604, Ccrd_007933, Ccrd_004127, Ccrd_023449, Ccrd_020008
Mixed, incl. Cell cycle G2/M phase transition, and Flavonol metabolic process: Ccrd_024493, Ccrd_008737, Ccrd_003874, Ccrd_002497, Ccrd_019149, Ccrd_018035, Ccrd_017250, Ccrd_014470, Ccrd_009676, Ccrd_009678, Ccrd_007236, Ccrd_009207, Ccrd_003410
Mixed, incl. Flavonol metabolic process, and Cell cycle G2/M phase transition: Ccrd_008737, Ccrd_003874, Ccrd_018035, Ccrd_014470, Ccrd_003410
Transcription export complex: Ccrd_022557, Ccrd_007933, Ccrd_004127, Ccrd_023449, Ccrd_020008
Mixed, incl. Regulation of secondary cell wall biogenesis, and Zinc finger, RING-H2-type: Ccrd_002191, Ccrd_022983, Ccrd_011720, Ccrd_025416, Ccrd_015776, Ccrd_003099
Cell cycle G2/M phase transition, and Plasma membrane fusion: Ccrd_008384, Ccrd_002469, Ccrd_001871, Ccrd_020026, Ccrd_010703
Mixed, incl. ADP binding, and C-JID domain: Ccrd_024093, Ccrd_026797, Ccrd_026659, Ccrd_025824, Ccrd_025312, Ccrd_025314, Ccrd_024988, Ccrd_024164, Ccrd_006906, Ccrd_006651, Ccrd_004431, Ccrd_021274, Ccrd_019397, Ccrd_018225, Ccrd_016882, Ccrd_016174, Ccrd_013965, Ccrd_026712, Ccrd_025078, Ccrd_025047, Ccrd_006908, Ccrd_001286, Ccrd_001945, Ccrd_020072, Ccrd_013712, Ccrd_025492, Ccrd_025077
Mixed, incl. C-JID domain, and ADP binding: Ccrd_026797, Ccrd_026659, Ccrd_025824, Ccrd_025314, Ccrd_024164, Ccrd_006906, Ccrd_021274, Ccrd_019397, Ccrd_018225, Ccrd_016882, Ccrd_013965, Ccrd_026712, Ccrd_006908, Ccrd_001286, Ccrd_013712, Ccrd_025077
Mixed, incl. C-JID domain, and Toll - interleukin 1 - resistance: Ccrd_026659, Ccrd_024164, Ccrd_006906, Ccrd_021274, Ccrd_018225, Ccrd_016882, Ccrd_013965, Ccrd_026712, Ccrd_001286, Ccrd_013712, Ccrd_025077
Mixed, incl. Toll - interleukin 1 - resistance, and C-JID domain: Ccrd_026659, Ccrd_024164, Ccrd_006906, Ccrd_021274, Ccrd_013965
C-JID domain, and ADP binding: Ccrd_026797, Ccrd_025824, Ccrd_025314, Ccrd_019397, Ccrd_006908
Mixed, incl. Rx, N-terminal, and Pentatricopeptide repeat-containing protein At1g15510-like: Ccrd_024093, Ccrd_025312, Ccrd_024988, Ccrd_006651, Ccrd_004431, Ccrd_016174, Ccrd_025078, Ccrd_025047, Ccrd_001945, Ccrd_020072, Ccrd_025492
Mixed, incl. Pentatricopeptide repeat-containing protein At1g15510-like, and Rx, N-terminal: Ccrd_024093, Ccrd_006651, Ccrd_004431, Ccrd_001945, Ccrd_020072
Mixed, incl. 16S rRNA methyltransferase RsmB/F, and Fe-S cluster assembly domain superfamily: Ccrd_005675, Ccrd_001130, Ccrd_018338, Ccrd_013295, Ccrd_011021
Mixed, incl. Amino acid/polyamine transporter I, and DAHP synthetase, class II: Ccrd_026899, Ccrd_025666, Ccrd_008674, Ccrd_008167, Ccrd_007031, Ccrd_006742, Ccrd_006416, Ccrd_004789, Ccrd_004631, Ccrd_004113, Ccrd_002811, Ccrd_002017, Ccrd_000644, Ccrd_023425, Ccrd_023229, Ccrd_022909, Ccrd_021186, Ccrd_017286, Ccrd_016817, Ccrd_015608, Ccrd_014222, Ccrd_011647, Ccrd_009119, Ccrd_024926, Ccrd_024445, Ccrd_007119, Ccrd_022051, Ccrd_018543, Ccrd_018484, Ccrd_014807, Ccrd_010294, Ccrd_026380, Ccrd_008978, Ccrd_007449, Ccrd_004531, Ccrd_013202, Ccrd_012282, Ccrd_012148, Ccrd_012008
Mixed, incl. Amino acid/polyamine transporter I, and Cytokinetic process: Ccrd_025666, Ccrd_008674, Ccrd_008167, Ccrd_007031, Ccrd_006742, Ccrd_006416, Ccrd_004789, Ccrd_004113, Ccrd_002811, Ccrd_000644, Ccrd_023425, Ccrd_022909, Ccrd_017286, Ccrd_016817, Ccrd_015608, Ccrd_014222, Ccrd_011647, Ccrd_024926, Ccrd_024445, Ccrd_007119, Ccrd_018484, Ccrd_026380, Ccrd_007449, Ccrd_013202, Ccrd_012282, Ccrd_012148, Ccrd_012008
